Tricarboxylic acid cycle in Corynebacterium sphenisci DSM 44792

Class: Carbohydrate metabolism. Proteins placed by automatic annotation (unreviewed entries).

Sub-pathway: (S)-malate from fumarate
Step 1 of 1: fumarate hydratase (EC 4.2.1.2). Genes: aspA (CSPHI_08920, A0A1L7CZ62)
  (S)-malate = fumarate + H2O [RHEA:12460]

Sub-pathway: oxaloacetate from (S)-malate (quinone route)
Step 1 of 1: malate dehydrogenase (quinone) (EC 1.1.5.4). Genes: mqo (CSPHI_05400, A0A1L7CXI2)
  (S)-malate + a quinone = a quinol + oxaloacetate [RHEA:46012]

Sub-pathway: isocitrate from oxaloacetate
Step 1 of 2: citrate synthase (unknown stereospecificity) (EC 2.3.3.16); citrate (Si)-synthase (EC 2.3.3.1). Genes: CSPHI_09800 (A0A1L7CZE1)
  oxaloacetate + acetyl-CoA + H2O = citrate + CoA + H(+) [RHEA:16845]
Step 2 of 2: aconitate hydratase (EC 4.2.1.3); 2-methylisocitrate dehydratase (EC 4.2.1.99). Genes: acnA (CSPHI_06515, A0A1L7CY03)
  citrate = D-threo-isocitrate [RHEA:10336]
  (2S,3R)-3-hydroxybutane-1,2,3-tricarboxylate = 2-methyl-cis-aconitate + H2O [RHEA:17941]

Sub-pathway: succinyl-CoA from 2-oxoglutarate (dehydrogenase route)
Step 1 of 1: dihydrolipoyllysine-residue succinyltransferase (EC 2.3.1.61); oxoglutarate dehydrogenase (succinyl-transferring) (EC 1.2.4.2). Genes: kgd (CSPHI_04070, A0A1L7CWX1)
  N(6)-[(R)-dihydrolipoyl]-L-lysyl-[protein] + succinyl-CoA = N(6)-[(R)-S(8)-succinyldihydrolipoyl]-L-lysyl-[protein] + CoA [RHEA:15213]
  N(6)-[(R)-lipoyl]-L-lysyl-[protein] + 2-oxoglutarate + H(+) = N(6)-[(R)-S(8)-succinyldihydrolipoyl]-L-lysyl-[protein] + CO2 [RHEA:12188]
